# Enzyme classification > EC_1 oxidoreductases

Organism: Marchantia polymorpha
Source: MapMan bin assignment (MapMan store resource 538)

Enzyme classification > EC_1 oxidoreductases > EC_1.1 oxidoreductase acting on CH-OH group of donor (33):
- mapoly0002s0292
- mapoly0003s0002
- mapoly0003s0005
- mapoly0004s0063
- mapoly0004s0064
- mapoly0004s0065
- mapoly0004s0160
- mapoly0013s0046
- mapoly0023s0043
- mapoly0028s0051
- mapoly0032s0157
- mapoly0032s0158
- mapoly0032s0159
- mapoly0032s0162
- mapoly0038s0007
- mapoly0045s0021
- mapoly0047s0072
- mapoly0047s0074
- mapoly0050s0130
- mapoly0059s0030
- mapoly0073s0084
- mapoly0086s0062
- mapoly0088s0027
- mapoly0094s0055
- mapoly0111s0050
- mapoly0112s0021
- mapoly0113s0012
- mapoly0117s0007
- mapoly0134s0019
- mapoly0146s0004
- mapoly0147s0021
- mapoly0218s0007
- mapoly0517s0001

Enzyme classification > EC_1 oxidoreductases > EC_1.10 oxidoreductase acting on diphenol or related substance as donor (4):
mapoly0049s0002, mapoly0213s0010, mapoly0217s0009, mapoly0213s0009

Enzyme classification > EC_1 oxidoreductases > EC_1.11 oxidoreductase acting on peroxide as acceptor (1):
mapoly0059s0017

Enzyme classification > EC_1 oxidoreductases > EC_1.13 oxidoreductase acting on single donor with incorporation of molecular oxygen (oxygenase) (15):
mapoly0191s0014, mapoly0006s0130, mapoly0023s0182, mapoly0106s0031, mapoly0028s0085, mapoly0420s0001, mapoly0055s0019, mapoly0026s0145, mapoly0064s0034, mapoly0026s0148, mapoly0191s0015, mapoly0083s0028, mapoly0079s0056, mapoly0063s0014, mapoly0063s0050

Enzyme classification > EC_1 oxidoreductases > EC_1.14 oxidoreductase acting on paired donor with incorporation or reduction of molecular oxygen (149):
- mapoly0045s0010
- mapoly0111s0001
- mapoly0004s0182
- mapoly0003s0006
- mapoly0049s0095
- mapoly0040s0122
- mapoly0060s0089
- mapoly0146s0007
- mapoly0146s0002
- mapoly0087s0026
- mapoly0001s0122
- mapoly0052s0083
- mapoly0003s0266
- mapoly0031s0060
- mapoly0039s0047
- mapoly0095s0013
- mapoly1902s0001
- mapoly0010s0197
- mapoly0094s0078
- mapoly0025s0124
- mapoly1958s0001
- mapoly0148s0017
- mapoly0191s0006
- mapoly0055s0086
- mapoly0084s0010
- mapoly0067s0061
- mapoly0043s0013
- mapoly0038s0110
- mapoly0010s0184
- mapoly0093s0001
- mapoly0132s0035
- mapoly0067s0051
- mapoly0021s0062
- mapoly0197s0009
- mapoly0214s0008
- mapoly0023s0003
- mapoly0264s0001
- mapoly0066s0096
- mapoly0007s0258
- mapoly0144s0022
- mapoly0596s0001
- mapoly0023s0011
- mapoly0022s0191
- mapoly0201s0002
- mapoly0137s0036
- mapoly0038s0036
- mapoly0129s0029
- mapoly0025s0014
- mapoly0016s0187
- mapoly0030s0129
- mapoly0052s0090
- mapoly0052s0003
- mapoly0049s0064
- mapoly0014s0215
- mapoly0249s0001
- mapoly2351s0001
- mapoly0002s0151
- mapoly0173s0023
- mapoly0146s0005
- mapoly0177s0022
- mapoly0144s0023
- mapoly0092s0036
- mapoly0074s0092
- mapoly0135s0014
- mapoly0078s0051
- mapoly0024s0025
- mapoly0141s0021
- mapoly0094s0079
- mapoly0051s0074
- mapoly0004s0177
- mapoly0041s0103
- mapoly0001s0289
- mapoly0106s0004
- mapoly0122s0058
- mapoly0057s0084
- mapoly0122s0061
- mapoly0022s0193
- mapoly0122s0060
- mapoly0052s0091
- mapoly0094s0036
- mapoly0751s0001
- mapoly0090s0052
- mapoly0029s0146
- mapoly0044s0006
- mapoly0002s0224
- mapoly0007s0252
- mapoly0180s0025
- mapoly0060s0066
- mapoly1191s0001
- mapoly0031s0098
- mapoly0037s0090
- mapoly0009s0139
- mapoly0401s0001
- mapoly0005s0139
- mapoly0055s0085
- mapoly0039s0038
- mapoly0038s0052
- mapoly0022s0190
- mapoly0022s0192
- mapoly0086s0077
- mapoly0109s0053
- mapoly0078s0054
- mapoly0066s0002
- mapoly0129s0043
- mapoly0008s0190
- mapoly0201s0001
- mapoly0254s0002
- mapoly0037s0089
- mapoly0074s0091
- mapoly0039s0043
- mapoly0033s0061
- mapoly0132s0024
- mapoly0260s0002
- mapoly0025s0125
- mapoly0121s0031
- mapoly0108s0061
- mapoly0085s0030
- mapoly0039s0103
- mapoly0048s0022
- mapoly0142s0024
- mapoly0021s0144
- mapoly0011s0097
- mapoly0094s0080
- mapoly0084s0023
- mapoly0007s0123
- mapoly0149s0006
- mapoly0056s0066
- mapoly0083s0097
- mapoly0072s0026
- mapoly1342s0001
- mapoly0066s0005
- mapoly0202s0019
- mapoly0044s0067
- mapoly0008s0192
- mapoly0002s0331
- mapoly0260s0001
- mapoly2423s0001
- mapoly0014s0057
- mapoly0034s0001
- mapoly0095s0035
- mapoly0011s0066
- mapoly0004s0227
- mapoly0001s0071
- mapoly0037s0088
- mapoly0003s0125
- mapoly0019s0012
- mapoly0019s0185
- mapoly0037s0086
- mapoly0100s0029

Enzyme classification > EC_1 oxidoreductases > EC_1.17 oxidoreductase acting on CH or CH2 group (1):
mapoly0004s0175

Enzyme classification > EC_1 oxidoreductases > EC_1.18 oxidoreductase acting on iron-sulfur protein as donor (1):
- mapoly0163s0011

Enzyme classification > EC_1 oxidoreductases > EC_1.2 oxidoreductase acting on aldehyde or oxo group of donor (2):
- mapoly0030s0099
- mapoly0006s0123

Enzyme classification > EC_1 oxidoreductases > EC_1.3 oxidoreductase acting on CH-CH group of donor (16):
mapoly0001s0345 mapoly0003s0299 mapoly0005s0036 mapoly0006s0302 mapoly0031s0156 mapoly0031s0157 mapoly0031s0158 mapoly0048s0103 mapoly0057s0095 mapoly0066s0025 mapoly0071s0075 mapoly0073s0049 mapoly0097s0082 mapoly0126s0018 mapoly0154s0036 mapoly2449s0001

Enzyme classification > EC_1 oxidoreductases > EC_1.4 oxidoreductase acting on CH-NH2 group of donor (2):
mapoly0002s0179, mapoly0107s0030

Enzyme classification > EC_1 oxidoreductases > EC_1.6 oxidoreductase acting on NADH or NADPH (1):
- mapoly0097s0074

Enzyme classification > EC_1 oxidoreductases > EC_1.8 oxidoreductase acting on sulfur group of donor (1):
mapoly0066s0018

Identifier: 50.1
Parent bin: Enzyme classification
Child terms with annotated genes: Enzyme classification > EC_1 oxidoreductases > EC_1.1 oxidoreductase acting on CH-OH group of donor (33); Enzyme classification > EC_1 oxidoreductases > EC_1.10 oxidoreductase acting on diphenol or related substance as donor (4); Enzyme classification > EC_1 oxidoreductases > EC_1.11 oxidoreductase acting on peroxide as acceptor (1); Enzyme classification > EC_1 oxidoreductases > EC_1.13 oxidoreductase acting on single donor with incorporation of molecular oxygen (oxygenase) (15); Enzyme classification > EC_1 oxidoreductases > EC_1.14 oxidoreductase acting on paired donor with incorporation or reduction of molecular oxygen (149); Enzyme classification > EC_1 oxidoreductases > EC_1.17 oxidoreductase acting on CH or CH2 group (1); Enzyme classification > EC_1 oxidoreductases > EC_1.18 oxidoreductase acting on iron-sulfur protein as donor (1); Enzyme classification > EC_1 oxidoreductases > EC_1.2 oxidoreductase acting on aldehyde or oxo group of donor (2); Enzyme classification > EC_1 oxidoreductases > EC_1.3 oxidoreductase acting on CH-CH group of donor (16); Enzyme classification > EC_1 oxidoreductases > EC_1.4 oxidoreductase acting on CH-NH2 group of donor (2); Enzyme classification > EC_1 oxidoreductases > EC_1.6 oxidoreductase acting on NADH or NADPH (1); Enzyme classification > EC_1 oxidoreductases > EC_1.8 oxidoreductase acting on sulfur group of donor (1)
